Gut microbiome atlas model msp_1873: Glyoxylate and dicarboxylate metabolism
Organism: unclassified Clostridiales 2 (metagenomic species pangenome msp_1873)
6 reactions.
The model file names no subsystems; reactions are grouped by the subsystem or pathway that their identifiers have in BiGG, VMH, KEGG or MetaCyc, so a group may be only a fragment of its pathway.

1. 4-Hydroxy-2-oxoglutarate glyoxylate-lyase (rxn00328), EC 4.1.3.16, 4.1.1.3, 4.1.2.14
   4-Hydroxy-2-oxoglutarate -> Pyruvate + Glyoxalate  (cytosol)

2. Formate:NAD+ oxidoreductase (rxn00371), EC 1.2.1.2
   NAD + Formate -> NADH + CO2  (cytosol)

3. glycine synthase (rxn00908), EC 2.1.2.10
   NAD + Glycine + Tetrahydrofolate <-> NADH + CO2 + NH3 + 5-10-Methylenetetrahydrofolate  (cytosol)

4. Glycol:NAD+ oxidoreductase (rxn01305), EC 1.1.1.77
   NAD + 1,2-Ethanediol <-> NADH + H+ + Glycolaldehyde  (cytosol)

5. glycolaldehyde:NAD+ oxidoreductase (rxn00979), EC 1.2.1.21
   H2O + NAD + Glycolaldehyde -> NADH + 2 H+ + Glycolate  (cytosol)

6. (S)-2-Hydroxy-acid:oxygen 2-oxidoreductase (rxn00333), EC 1.1.3.15
   O2 + Glycolate -> H2O2 + Glyoxalate  (cytosol)